Pathway: Protein export - Sulfurospirillum halorespirans
KEGG pathway shal03060
Organism: Sulfurospirillum halorespirans (Prokaryotes > Bacteria > Campylobacterota > Sulfurospirillum)
Projected from a reference pathway through KEGG orthologs, so not all of it need apply to this organism.
Class: Genetic Information Processing > Folding, sorting and degradation

Genes
* ffs (SHALO_0007): signal recognition particle 4.5S RNA [K01983]
* SHALO_1744: protein translocase subunit SecA [K03070; EC 7.4.2.8]
* SHALO_2001: protein-export membrane protein SecD [K03072]
* SHALO_0473: putative preprotein translocase subunit SecE [K03073]
* SHALO_2000: protein-export membrane protein SecF [K03074]
* SHALO_3005: preprotein translocase subunit SecG [K03075]
* SHALO_2417: preprotein translocase secY subunit [K03076]
* SHALO_1102: signal peptidase I [K03100; EC 3.4.21.89]
* SHALO_0122: lipoprotein signal peptidase [K03101; EC 3.4.23.36]
* SHALO_2034: signal recognition particle, subunit Ffh [K03106; EC 3.6.5.4]
* SHALO_1143: signal recognition particle receptor protein FtsY [K03110]
* SHALO_0562: twin-arginine translocation protein TatA [K03116]
* SHALO_1817: twin-arginine translocation protein TatB [K03117]
* SHALO_1818: twin-arginine translocation protein TatC [K03118]
* SHALO_2002: preprotein translocase subunit YajC [K03210]
* SHALO_1750: inner membrane protein translocase component YidC, long form [K03217]
